# Lipid metabolism > sphingolipid metabolism > ceramide biosynthesis > serine C-palmitoyltransferase activity > serine C-palmitoyltransferase complex

Organism: Solanum tuberosum
Source: MapMan bin assignment (Mercator4 v7, UniTato)

5 > 3 > 1 > 1 > 1 > 1 (2):
- Soltu.DM.08G014180
- Soltu.DM.11G011860

5 > 3 > 1 > 1 > 1 > 2 (3):
Soltu.DM.03G004320 Soltu.DM.03G019210 Soltu.DM.06G027570

Lipid metabolism > sphingolipid metabolism > ceramide biosynthesis > serine C-palmitoyltransferase activity > serine C-palmitoyltransferase complex > regulatory component *(ssSPT) (2):
- LOC102584267 (uncharacterized LOC102584267)
- Sotub02g010530

Identifier: 5.3.1.1.1
Parent bin: Lipid metabolism > sphingolipid metabolism > ceramide biosynthesis > serine C-palmitoyltransferase activity
Child terms with annotated genes: 5 > 3 > 1 > 1 > 1 > 1 (2); 5 > 3 > 1 > 1 > 1 > 2 (3); Lipid metabolism > sphingolipid metabolism > ceramide biosynthesis > serine C-palmitoyltransferase activity > serine C-palmitoyltransferase complex > regulatory component *(ssSPT) (2)
